Organism: Ziziphus jujuba
Source: PlantRegMap (part 1 of 2)
Method: promoter scan with the factor's binding motif, no further support

Genes with the motif in their promoter (2248):
LOC107415427, LOC107418062, LOC107417634, LOC107424216, LOC107418458, LOC107432605, LOC107435392, LOC107408481, LOC107429892, LOC107418049, LOC107427834, LOC107406793, LOC107413664, LOC107433978, LOC107415526, LOC107419481, LOC107412393, LOC107403936, LOC107431218, LOC107416005, LOC107433202, LOC107412339, LOC107419507, LOC107414307, LOC107410601,
LOC107415583, LOC107408102, LOC107433534, LOC107427520, LOC107431231, LOC107420705, LOC107410323, LOC107410515, LOC107434282, LOC107408410, LOC107404779, LOC107405632, LOC107409289, LOC107424986, LOC107411697, LOC107408918, LOC107410451, LOC107407141, LOC107408685, LOC107420973, LOC107416636, LOC107407351, LOC107406912, LOC107431198, LOC107415683,
LOC107406287, LOC107405139, LOC107405015, LOC107409449, LOC107426598, LOC107407245, LOC107411276, LOC107427068, LOC107408702, LOC107435471, LOC107403262, LOC107432612, LOC107407879, LOC107404854, LOC107406471, LOC107434810, LOC107433459, LOC107408892, LOC107433314, LOC107420555, LOC107424942, LOC107431831, LOC107425265, LOC107420251, LOC107420954,
LOC107424616, LOC107421551, LOC107423986, LOC107423416, LOC107422862, LOC107408639, LOC107406967, LOC107414130, LOC107403374, LOC107424733, TRNAA-CGC, LOC107409967, LOC107404015, LOC107408696, LOC107409249, LOC107431895, LOC107430448, LOC107409039, LOC107431989, LOC107405693, LOC107421701, LOC107409543, LOC107408079, LOC107414925, LOC107408339,
LOC107419065, LOC107405430, LOC107407612, LOC107430394, LOC107406145, LOC107412111, LOC107409601, LOC107407244, LOC107432796, LOC107406602, LOC107413251, LOC107425862, LOC107421264, LOC107408321, LOC107422872, LOC107434495, LOC107404211, LOC107418035, LOC107418243, LOC107408226, LOC107420053, LOC107410195, LOC107407158, LOC107407527, LOC107434551,
LOC107410362, LOC107407069, LOC107425246, LOC107424315, LOC107425413, LOC107426601, LOC107416543, LOC107417892, LOC107408471, LOC107427779, LOC107428937, LOC107408632, LOC107410243, LOC107431072, LOC107428015, LOC107407063, LOC107411020, LOC107412322, LOC107427651, LOC107434309, LOC107423893, LOC107418720, LOC107420968, LOC107415432, LOC107415309,
LOC107406138, LOC107434494, LOC107431713, LOC107404980, LOC107403802, LOC107420105, LOC107433815, LOC107406142, LOC107418477, LOC107404984, LOC107420347, LOC107422594, LOC107414123, LOC107416004, LOC107423177, LOC107434425, LOC107428126, LOC107425358, LOC107435536, LOC107425221, LOC107423181, LOC107424480, LOC107404758, LOC107429618, LOC107424654,
LOC107407246, LOC107406203, LOC107412543, LOC107407902, LOC107408263, LOC107423382, LOC107414344, LOC107430802, LOC107415979, LOC107426215, LOC107408360, LOC107417974, LOC107412445, LOC107432235, LOC107430278, LOC107406230, LOC107405743, LOC107417718, LOC107412714, LOC107435316, LOC107435946, LOC107405942, LOC107419303, LOC107409719, LOC107429766,
LOC107415989, LOC107410518, LOC107432914, LOC107408261, LOC107432962, LOC107427309, LOC107424243, LOC107425922, LOC107434118, LOC107418672, LOC107430496, LOC107419216, LOC107408458, LOC107426128, LOC107432328, LOC107427549, LOC107420216, LOC107403943, LOC107423348, LOC107425454, LOC107415966, LOC107408160, LOC107408164, LOC107431467, LOC107433900,
LOC107419035, LOC107405388, TRNAE-CUC, LOC107434086, LOC107407884, LOC107420143, LOC107428439, LOC107406307, LOC107432217, LOC107409198, LOC107428694, LOC107407919, LOC107434625, LOC107415215, LOC107408546, LOC107403563, LOC107430311, LOC107415943, LOC107421079, LOC107435524, LOC107409231, LOC107413121, LOC107434155, LOC107432230, LOC107419700,
LOC107409852, LOC107429247, LOC107420619, LOC107434716, LOC107414410, LOC107415415, LOC107403359, LOC107425606, LOC107404553, LOC107413845, LOC107416274, LOC107403871, LOC107430129, LOC107417310, LOC107408670, LOC107414067, LOC107418893, LOC107408322, LOC107408914, LOC107431729, LOC107418420, LOC107430354, LOC107434493, LOC107408743, LOC107429635,
LOC107426295, LOC107419636, LOC107422508, LOC107419177, LOC107409050, LOC107425680, LOC107434673, LOC107410066, TRNAS-CGA, LOC107408385, LOC107429584, LOC107416723, LOC107425939, LOC107415703, LOC107419691, LOC107416835, LOC107413269, LOC107406762, LOC107428742, LOC107409706, LOC107424861, LOC107409321, LOC107408022, LOC107422402, LOC107409377,
LOC107409581, LOC107423164, LOC107407620, LOC107431779, LOC107403288, LOC107425535, LOC107414371, LOC107430373, LOC107408318, LOC107414628, LOC107410649, LOC107424359, LOC107414889, LOC107412256, LOC107409686, LOC107426563, LOC107408036, LOC107428960, LOC107425764, LOC107404101, LOC107418957, LOC107428578, LOC107409515, LOC107407936, LOC107433089,
LOC107430108, LOC107415123, LOC107405438, LOC107431461, LOC107433381, LOC107429492, LOC107425336, LOC107433649, LOC107412890, LOC107428324, LOC107434351, LOC107406091, LOC107413123, LOC107407961, LOC107404367, LOC107410009, LOC107409054, LOC107432726, LOC107421738, LOC107426654, LOC107435387, LOC107429017, LOC107429474, LOC107407399, LOC107406394,
LOC107407927, LOC107409055, LOC107408788, LOC107431852, LOC107412755, LOC107433439, LOC107408933, LOC107412691, LOC107425979, LOC107419217, LOC107424588, LOC107417766, LOC107424661, LOC107409171, LOC107414020, LOC107424636, LOC107409042, LOC107431115, LOC107409397, LOC107434462, LOC107428011, LOC107432298, LOC107434684, LOC107409672, LOC107428248,
LOC107409905, LOC107422357, LOC107431472, LOC107423928, LOC107430291, LOC107417371, LOC107425818, LOC107421607, LOC107435635, LOC107427693, LOC107421491, LOC107424603, LOC107409069, LOC107433566, LOC107403587, LOC107408714, LOC107435453, LOC107410954, LOC107416363, LOC107422102, LOC107407784, LOC107417106, LOC107429685, LOC107409094, LOC107420967,
LOC107409616, LOC107408364, LOC107417531, LOC107416027, LOC107423936, LOC107432584, LOC107409728, LOC107408390, LOC107407609, LOC107414802, LOC107411203, LOC107409145, LOC107426218, LOC107427297, LOC107424263, LOC107419333, TRNAE-UUC, LOC107415160, LOC107421119, LOC107408866, LOC107434228, LOC107428164, LOC107415800, LOC107403840, LOC107409654,
LOC107423363, LOC107410620, LOC107409874, LOC107408271, LOC107425026, LOC107423072, LOC107409025, LOC107407441, LOC107405440, LOC107408111, LOC107409796, LOC107408569, LOC107418341, LOC107406432, LOC107433934, LOC107429051, TRNAV-AAC, LOC107435533, LOC107429094, LOC107422395, LOC107408025, LOC107409563, LOC107428590, LOC107415808, LOC107427690,
LOC107409131, LOC107431490, LOC107403956, LOC107409943, LOC107404225, LOC107413378, LOC107435461, LOC107425202, LOC107418978, LOC107430618, LOC107416386, LOC107422168, LOC107413819, LOC107408553, LOC107411739, LOC107403896, LOC107410712, LOC107428128, LOC107407582, LOC107408435, LOC107427502, LOC107419721, LOC107408345, LOC107426856, LOC107421155,
LOC107421656, LOC107429667, LOC107432749, LOC107427797, LOC107413317, LOC107408445, LOC107407760, LOC107406749, LOC107415738, LOC107410473, LOC107415001, LOC107408627, LOC107414602, LOC107420919, LOC107406106, LOC107434174, LOC107425119, LOC107416299, LOC107410917, LOC107433358, LOC107414692, LOC107409194, LOC107403382, LOC107410176, LOC107413863,
LOC107412965, LOC107433310, LOC107409228, LOC107411631, LOC107407625, LOC107421180, LOC107427559, LOC107434901, LOC107415459, LOC107408355, LOC107409690, LOC107425686, LOC107404660, LOC107429676, LOC107432243, LOC107409840, LOC107435480, LOC107404342, LOC107412718, LOC107431875, LOC107404208, LOC107434687, LOC107409001, LOC107428076, LOC107406889,
LOC107433871, LOC107411740, LOC107423353, LOC107433925, LOC107432240, LOC107425580, LOC107412658, LOC107411960, LOC107415450, LOC107410099, LOC107426565, LOC107435918, LOC107404912, LOC107427238, LOC107413229, LOC107410267, LOC107409753, LOC107408190, LOC107432508, LOC107406790, LOC107409294, LOC107426036, LOC107408075, LOC107429679, LOC107419887,
LOC107403947, LOC107430535, LOC107407891, LOC107418245, LOC107414215, LOC107435722, LOC107408829, LOC107423088, LOC107405398, LOC107409549, LOC107403588, LOC107431758, LOC107432395, LOC107431248, LOC107413409, LOC107427786, LOC107416966, LOC107410219, LOC107407978, LOC107404595, LOC107422166, LOC107409273, LOC107425743, LOC107409623, LOC107407596,
LOC107409193, LOC107419284, LOC107426580, LOC107408003, LOC107409675, LOC107432280, LOC107407729, LOC107421506, LOC107414787, LOC107415418, LOC107419832, LOC107430965, LOC107408126, LOC107408423, LOC107405018, LOC107412710, LOC107410591, LOC107415421, LOC107420467, LOC107409269, LOC107405093, LOC107410924, LOC107405735, LOC107415045, LOC107435159,
LOC107407786, LOC107430805, LOC107409640, LOC107431400, LOC107409725, LOC107403503, LOC107431636, LOC107414260, LOC107415014, LOC107421563, LOC107411569, LOC107433468, LOC107419349, LOC107431331, LOC107431769, LOC107409252, LOC107417044, LOC107409662, LOC107409698, LOC107407684, LOC107420319, LOC107406786, LOC107435011, LOC107422096, LOC107403350,
LOC107417161, LOC107412049, LOC107424713, LOC107429705, LOC107430050, LOC107432894, LOC107422034, LOC107423663, LOC107420052, LOC107416555, LOC107426623, LOC107422364, LOC107406999, LOC107410736, LOC107427370, LOC107414777, LOC107421868, LOC107408298, LOC107408113, LOC107423671, LOC107431767, LOC107424754, LOC107431473, LOC107408141, LOC107415381,
LOC107422925, LOC107405699, LOC107407940, LOC107413427, LOC107430623, LOC107406720, LOC107408061, LOC107408302, LOC107407425, TRNAI-AAU, LOC107433750, LOC107429114, LOC107428538, LOC107404115, LOC107408021, LOC107431403, LOC107419354, LOC107420416, LOC107405628, LOC107428782, LOC107431716, LOC107410341, LOC107404201, LOC107424360, LOC107426238,
LOC107426107, LOC107406364, LOC107412620, LOC107407370, LOC107411034, LOC107419342, LOC107423796, LOC107421894, LOC107407496, LOC107403736, LOC107415791, LOC107410007, LOC107409569, LOC107406076, LOC107415825, LOC107408733, LOC107409371, LOC107434447, LOC107431564, LOC107408246, LOC107428122, LOC107417655, LOC107409003, LOC107424925, LOC107419695,
LOC107410727, LOC107411058, LOC107418833, LOC107428347, LOC107420172, LOC107414992, LOC107424483, LOC107430007, LOC107416944, LOC107408566, LOC107417045, LOC107408032, LOC107424529, LOC107432123, LOC107426723, LOC107432301, LOC107428048, LOC107407980, LOC107416724, LOC107410484, LOC107409610, LOC107428813, LOC107407824, LOC107432343, LOC107434410,
LOC107421759, LOC107403439, LOC107432297, LOC107423996, LOC107409185, LOC107408421, LOC107417723, LOC107408080, LOC107406424, LOC107421782, LOC107434561, LOC107408114, LOC107431430, LOC107405711, LOC107405605, LOC107410724, LOC107425906, LOC107421334, LOC107409135, LOC107417142, LOC107424929, LOC107428006, LOC107434143, LOC107416501, LOC107409962,
LOC107430968, LOC107416362, LOC107422118, LOC107414816, LOC107433574, LOC107431425, LOC107407251, LOC107408587, LOC107409105, LOC107409209, LOC107433721, LOC107416352, LOC107408704, LOC107408393, LOC107414706, LOC107403619, LOC107424036, LOC107433148, LOC107432479, LOC107408903, LOC107407547, LOC107406171, LOC107408648, LOC107406751, LOC107414875,
LOC107410839, LOC107414888, LOC107421153, LOC107411109, LOC107417959, LOC107414385, LOC107429858, LOC107403325, LOC107435592, LOC107409647, LOC107424034, LOC107415669, LOC107421668, LOC107434836, LOC107408354, LOC107409119, LOC107409300, LOC107416880, LOC107406747, LOC107409158, LOC107419717, LOC107407918, LOC107417155, LOC107412158, LOC107422908,
LOC107415578, LOC107428297, LOC107422009, LOC107411259, LOC107434882, LOC107428910, LOC107408269, LOC107412834, LOC107407555, LOC107418233, LOC107423495, LOC107409561, LOC107423304, LOC107416239, LOC107435272, LOC107414668, LOC107410685, LOC107422080, LOC107432879, LOC107419666, LOC107410168, LOC107433252, LOC107418816, LOC107421013, LOC107408210,
LOC107426127, LOC107407644, LOC107427942, LOC107426020, LOC107432414, LOC107405231, LOC107433136, LOC107413672, LOC107430898, LOC107423413, LOC107423068, LOC107411750, LOC107406624, LOC107403362, LOC107407931, LOC107421982, LOC107405494, LOC107435968, LOC107409597, LOC107408919, LOC107433163, LOC107411529, LOC107403993, LOC107411872, LOC107408744,
LOC107422929, LOC107419360, LOC107427212, LOC107407447, LOC107425385, LOC107430541, LOC107426680, LOC107406975, LOC107411766, LOC107407742, LOC107432357, LOC107427991, LOC107435049, LOC107431530, LOC107408396, LOC107430277, LOC107414399, LOC107408552, LOC107403266, LOC107426849, LOC107422105, LOC107408236, LOC107408603, LOC107420041, LOC107404800,
LOC107420062, LOC107413908, LOC107425552, LOC107409210, LOC107424597, LOC107423586, LOC107413708, LOC107429525, LOC107404118, LOC107430800, LOC107409267, LOC107427777, LOC107412264, LOC107434324, LOC107427933, LOC107417852, LOC107408357, LOC107428116, LOC107418942, LOC107417629, LOC107408860, LOC107430201, LOC107413735, LOC107432171, LOC107419998,
LOC107410020, LOC107419779, LOC107434857, TRNAR-UCU, LOC107428447, LOC107428396, LOC107408140, LOC107418837, LOC107408446, LOC107408817, LOC107410251, LOC107415188, LOC107417381, LOC107417545, LOC107408366, LOC107432807, LOC107406345, LOC107403430, LOC107422952, LOC107425592, LOC107428414, LOC107421672, LOC107419442, LOC107407833, LOC107435456,
LOC107405697, LOC107408711, LOC107420221, LOC107418523, LOC107409498, TRNAF-GAA, LOC107423987, LOC107429473, LOC107426029, LOC107405316, LOC107408944, LOC107405856, LOC107419976, LOC107405184, LOC107408038, LOC107425892, LOC107430551, LOC107420054, LOC107430966, LOC107435657, LOC107420879, LOC107407243, LOC107423714, LOC107411879, LOC107414159,
LOC107421106, LOC107408405, LOC107409150, LOC107421066, LOC107433289, LOC107421225, LOC107403580, LOC107411730, LOC107421135, LOC107422710, LOC107409702, LOC107408985, LOC107409517, LOC107416355, LOC107407904, LOC107407604, LOC107416114, LOC107413106, LOC107408936, LOC107422209, LOC107418553, LOC107423575, LOC107413203, LOC107404397, LOC107433959,
LOC107409133, LOC107424670, LOC107414695, LOC107435838, TRNAL-AAG, LOC107434349, LOC107418718, LOC107423680, LOC107433041, LOC107415528, LOC107407624, LOC107408422, LOC107434346, LOC107422136, LOC107409306, LOC107408881, LOC107420441, LOC107429687, LOC107420106, LOC107428019, LOC107407305, LOC107435901, LOC107433573, LOC107433050, LOC107426957,
LOC107419597, LOC107411173, LOC107409721, LOC107419610, LOC107409399, LOC107408227, LOC107409329, LOC107422751, LOC107419627, LOC107413244, LOC107406798, LOC107434487, LOC107428921, LOC107433454, LOC107412823, LOC107409310, LOC107424847, LOC107404645, LOC107407229, LOC107413163, LOC107408619, LOC107424197, LOC107425888, LOC107424903, LOC107435283,
LOC107413172, LOC107404194, LOC107408972, LOC107430549, LOC107432110, LOC107427156, LOC107431339, LOC107412200, LOC107404888, LOC107420774, LOC107408588, LOC107430322, LOC107433987, LOC107427488, LOC107408053, LOC107413399, LOC107421213, LOC107433657, LOC107421821, LOC107429376, LOC107414045, LOC107411768, LOC107408272, LOC107423961, LOC107406344,
LOC107423066, LOC107409875, LOC107427631, LOC107422240, LOC107421857, LOC107435450, LOC107410105, LOC107409264, LOC107409314, LOC107420867, LOC107410293, LOC107429869, LOC107408335, LOC107409677, LOC107405705, LOC107417187, LOC107408359, LOC107421882, LOC107413638, LOC107407838, LOC107409771, LOC107426741, LOC107405459, LOC107423305, LOC107415057,
LOC107406661, LOC107404069, LOC107404235, LOC107415202, LOC107417134, LOC107410733, LOC107434398, LOC107426113, LOC107408379, LOC107423002, LOC107409443, LOC107409037, LOC107428996, LOC107430830, LOC107408749, LOC107429725, LOC107405685, LOC107427931, LOC107412917, LOC107428612, LOC107407050, LOC107418890, LOC107411180, LOC107433147, LOC107427266,
LOC107418244, LOC107422665, LOC107407188, LOC107412206, LOC107430845, LOC107423037, LOC107424287, LOC107410682, LOC107432497, LOC107407338, LOC107403544, LOC107416397, LOC107421069, LOC107413342, LOC107430145, LOC107406578, LOC107426696, LOC107425980, LOC107434771, LOC107411862, LOC107424617, LOC107433205, LOC107422155, LOC107424687, LOC107424728

Regulon: LOC107405772 targets
Product: ethylene-responsive transcription factor CRF4
